Organism: Piloderma croceum F 1598. Proteins placed by automatic annotation (unreviewed entries).

Sub-pathway: (R)-mevalonate from acetyl-CoA
Step 3 of 3: hydroxymethylglutaryl-CoA reductase (NADPH) (EC 1.1.1.34). Genes: PILCRDRAFT_776752 (A0A0C3G4Y6)
  (R)-mevalonate + 2 NADP(+) + CoA = (3S)-3-hydroxy-3-methylglutaryl-CoA + 2 NADPH + 2 H(+) [RHEA:15989]

Pathway: (R)-mevalonate biosynthesis (metabolic intermediate biosynthesis) in Piloderma croceum F 1598.
